Salmonella enterica subsp. enterica serovar Senftenberg NCTC10384
============================================================

Carbohydrate-active enzymes of this genome, by CAZy family (locus or protein name [GenBank protein]).
Taxonomy ID: 28150
Lineage: cellular organisms; Bacteria; Pseudomonadati; Pseudomonadota; Gammaproteobacteria; Enterobacterales; Enterobacteriaceae; Salmonella; Salmonella enterica; Salmonella enterica subsp. enterica
Glycoside Hydrolases (GH) in 45 proteins; GlycosylTransferases (GT) in 46 proteins; Carbohydrate Esterases (CE) in 3 proteins; Carbohydrate-Binding Modules (CBM) in 12 proteins

GH1
  ERS451416_00122 (GmuD) [CRY84779.1]
  ERS451416_03932 (BglA) [CRY88398.1]
GH3
  ERS451416_01271 (NagZ) [CRY85875.1]
  ERS451416_00983 (BglX) [CRY85605.1]
GH4
  ERS451416_01384 (CelF) [CRY85977.1]
  ERS451416_03464 (MelA) [CRY87962.1]
GH8
  ERS451416_00285 (GuN) [CRY84933.1]
GH13
  ERS451416_00234 (MalS) [CRY84888.1]
  ERS451416_01636 (TreY) [CRY86220.1]
  ERS451416_02058 (AmyS) [CRY86623.1]
  ERS451416_03321 (Trea_2) [CRY87825.1]
GH18+CBM5
  ERS451416_03117 (Chia_2) [CRY87630.1]
GH19+CBM73
  ERS451416_02883 (Chia_1) [CRY87404.1]
GH23
  ERS451416_01899 (MltE) [CRY86472.1]
  ERS451416_00572 (MltF) [CRY85212.1]
  ERS451416_03737 [CRY88214.1]
  ERS451416_03994 (MltC) [CRY88458.1]
  ERS451416_03549 [CRY88042.1]
  ERS451416_03155 (SlT) [CRY87665.1]
GH23+CBM50+CBM50
  ERS451416_02857 (MltD) [CRY87382.1]
GH24
  ERS451416_00298 (fragment) [CRY84945.1]
GH31
  ERS451416_00149 (Yici_1) [CRY84805.1]
  ERS451416_04333 (YihQ) [CRY88776.1]
  ERS451416_03093 (Yici_2) [CRY87606.1]
GH33
  ERS451416_01317 (Sbov12391) [CRY85914.1]
GH37
  ERS451416_00300 (TreF) [CRY84947.1]
  ERS451416_01896 (Trea_1) [CRY86469.1]
GH43
  ERS451416_02984 [CRY87502.1]
GH73
  ERS451416_00235 (BaX) [CRY84889.1]
  ERS451416_01244 (FlgJ) [CRY85850.1]
GH77
  ERS451416_00420 (MalQ) [CRY85065.1]
GH102
  ERS451416_03863 (MltA) [CRY88337.1]
GH103
  ERS451416_03690 (MltB) [CRY88168.1]
GH105
  ERS451416_02009 (YesR) [CRY86578.1]
GH108
  ERS451416_03119 [CRY87632.1]
GH186
  ERS451416_01211 (MdoG) [CRY85817.1]
  ERS451416_01698 (MdoD) [CRY86281.1]
GHnc
  ERS451416_00093 [CRY84751.1]
  ERS451416_03249 [CRY87755.1]
  ERS451416_01261 (YceG) [CRY85865.1]
GT1
  ERS451416_03627 [CRY88113.1]
GT2
  ERS451416_01057 (WcaE) [CRY85675.1]
  ERS451416_00864 (PmrF) [CRY85489.1]
  ERS451416_00191 (YibD) [CRY84846.1]
  ERS451416_00283 (BscA) [CRY84931.1]
  ERS451416_01079 (RfbN) [CRY85696.1]
  ERS451416_01212 (MdoH) [CRY85818.1]
  ERS451416_01053 (KfoC) [CRY85671.1]
  ERS451416_02399 [CRY86948.1]
  ERS451416_02395 (Glft2) [CRY86944.1]
  ERS451416_03561 (Yfdh_2) [CRY88054.1]
  ERS451416_02563 (Yfdh_1) [CRY87101.1]
GT4
  ERS451416_00183 (WaaK) [CRY84839.1]
  ERS451416_01078 [CRY85695.1]
  ERS451416_01068 (PimB) [CRY85686.1]
  ERS451416_01055 (WcaC) [CRY85673.1]
  ERS451416_00178 (TagE) [CRY84834.1]
  ERS451416_01062 (WcaI) [CRY85680.1]
  ERS451416_00175 (RfaG) [CRY84831.1]
  ERS451416_02398 [CRY86947.1]
  ERS451416_01963 (CotsA) (fragment) [CRY86534.1]
GT5
  ERS451416_00400 (GlgA) [CRY85045.1]
GT8
  ERS451416_00179 (WaaI) [CRY84835.1]
  ERS451416_00180 (RfaJ) [CRY84836.1]
GT9
  ERS451416_00174 (RfaQ) [CRY84830.1]
  ERS451416_00186 (WaaF) [CRY84842.1]
  ERS451416_00185 (WaaC) [CRY84841.1]
GT19
  ERS451416_02887 (LpxB) [CRY87408.1]
GT20
  ERS451416_02025 (OtsA) [CRY86594.1]
GT26
  ERS451416_04485 (RffM) [CRY88918.1]
GT28
  ERS451416_03006 (MurG) [CRY87524.1]
GT30
  ERS451416_00173 (WaaA) [CRY84829.1]
GT35
  ERS451416_00401 (GlgP) [CRY85046.1]
  ERS451416_00419 (MalP) [CRY85064.1]
GT51
  ERS451416_00440 (MrcA) [CRY85085.1]
  ERS451416_00613 (PbpC) [CRY85249.1]
  ERS451416_02927 (MrcB) [CRY87447.1]
  ERS451416_04237 (MtgA) [CRY88685.1]
GT56
  ERS451416_04483 (WecF) [CRY88916.1]
GT73
  ERS451416_00182 (WaaZ) [CRY84838.1]
GT83
  ERS451416_00861 (ArnT) [CRY85486.1]
GT119
  ERS451416_03007 (FtsW) [CRY87525.1]
  ERS451416_02479 (RodA) [CRY87020.1]
GT120
  ERS451416_04484 (RffT) [CRY88917.1]
GT121
  ERS451416_00184 [CRY84840.1]
GTnc
  ERS451416_02394 [CRY86943.1]
CE8
  ERS451416_02341 (YbhC) [CRY86895.1]
CE9
  ERS451416_02435 (NagA) [CRY86984.1]
CE11
  ERS451416_03000 (LpxC) [CRY87518.1]
CBM34+GH13
  ERS451416_02719 (Sbov03531) [CRY87249.1]
CBM48+GH13
  ERS451416_01635 (Glgx_2) [CRY86219.1]
  ERS451416_00397 (GlgB) [CRY85042.1]
  ERS451416_01637 (Sbov15671) [CRY86221.1]
  ERS451416_00398 (Glgx_1) [CRY85043.1]
CBM50
  ERS451416_03649 (YgaU) [CRY88135.1]
  ERS451416_03787 (NlpD) [CRY88263.1]
  ERS451416_01988 (Lytm_2) [CRY86557.1]
  ERS451416_03917 (Sbov30881) [CRY88384.1]